Organism: Hoylesella enoeca. Proteins placed by automatic annotation (unreviewed entries).

Sub-pathway: AMP from ADP
Step 1 of 1: adenylate kinase (EC 2.7.4.3). Genes: adk (AS203_08960, A0A0S2KLN3)
  AMP + ATP = 2 ADP [RHEA:12973]

Sub-pathway: AMP from adenine
Step 1 of 1: adenine phosphoribosyltransferase (EC 2.4.2.7). Genes: apt (AS203_11930, A0A0S2KN20)
  AMP + diphosphate = 5-phospho-alpha-D-ribose 1-diphosphate + adenine [RHEA:16609]

Pathway: AMP biosynthesis via salvage pathway (purine metabolism) in Hoylesella enoeca.
